# Biosynthesis of various siderophores - Pantoea phytobeneficialis
KEGG pathway ppho00975
Organism: Pantoea phytobeneficialis (Prokaryotes > Bacteria > Enterobacteria > Pantoea)
Genes are placed on KEGG's reference pathway by orthology. The organism may not use every step.
Class: Metabolism > Biosynthesis of other secondary metabolites

Reactions
Links L-Aspartate 4-semialdehyde and L-2,4-Diaminobutanoate. L-Glutamate + L-Aspartate 4-semialdehyde <=> 2-Oxoglutarate + L-2,4-Diaminobutanoate (R06977, EC 2.6.1.76). Catalysed by diaminobutyrate-2-oxoglutarate transaminase: CTZ24_21680.
Links L-2,4-Diaminobutanoate and 1,3-Diaminopropane. L-2,4-Diaminobutanoate <=> 1,3-Diaminopropane + CO2 (R07650, EC 4.1.1.86). Catalysed by L-2,4-diaminobutyrate decarboxylase: CTZ24_21675.
